Organism: Solanum lycopersicum
Source: MapMan bin assignment (MapMan store resource 539)

Genes assigned to this bin (1):
- LOC101268059 (SCY1-like protein 2 B)

MapMan bin: Protein modification > phosphorylation > protein kinase (SCY1)
Identifier: 18.4.15
Parent bin: Protein modification > phosphorylation
